Pathway: Phosphotransferase system (PTS) - Neoundibacterium piscinae
KEGG pathway upi02060
Organism: Neoundibacterium piscinae (Prokaryotes > Bacteria > Betaproteobacteria > Neoundibacterium)
Derived from the reference map by orthology, which does not show that the pathway is active here.
Class: Environmental Information Processing > Membrane transport

[Interactions and regulation (reference wiring, genes placed by orthology)]
ptsP activates EJG51_010335 [ptsH] by phosphorylation.
EJG51_010335 [ptsH] activates EJG51_010340 [manXa] by phosphorylation.
EJG51_010340 [manXa] is linked to D-Mannose 6-phosphate (relation type not given).
D-Mannose is linked to EJG51_010340 [manXa] (relation type not given).
Nitrogen is linked to EJG51_015030 [ptsN] (relation type not given).

[Genes]
ptsP (EJG51_010330): phosphoenolpyruvate--protein phosphotransferase [K08483; EC 2.7.3.9]
EJG51_010335: HPr family phosphocarrier protein [K02784]
EJG51_010340: PTS fructose transporter subunit IIA [K02793; EC 2.7.1.191]
EJG51_015030: PTS transporter subunit EIIA [K02806; EC 2.7.1.-]
